# Vesicle trafficking > retrograde trafficking > Coat protein I (COPI) coatomer machinery > coat protein recruiting > ARF-GTPase activities > ARF-GTPase (ARFC1)

Organism: Marchantia polymorpha
Source: MapMan bin assignment (MapMan store resource 538)

Genes assigned to this bin (1):
- mapoly0083s0064

Identifier: 22.2.1.2.1.3
Parent bin: Vesicle trafficking > retrograde trafficking > Coat protein I (COPI) coatomer machinery > coat protein recruiting > ARF-GTPase activities
